Hexose metabolism in Flagellimonas sediminis

Class: Carbohydrate metabolism. Proteins placed by automatic annotation (unreviewed entries).

Member: aldose 1-epimerase (EC 5.1.3.3). Genes: GTK07_09760 (A0A6I5KSR1), GTK07_15870 (A0A6I5KVM7)
  alpha-D-glucose = beta-D-glucose [RHEA:10264]
